One subsystem of 2763655.3 (emmamglass/ProbioticsAndWomensHealth), a genome-scale metabolic model of Gehongia tenuis: 20 reactions and 30 genes.
The model file names no subsystems; reactions are grouped by the subsystem or pathway that their identifiers have in BiGG, VMH, KEGG or MetaCyc, so a group may be only a fragment of its pathway.
Gene identifiers with a prefix, such as cth:Cthe_0138, appear to be sequence matches in KEGG and can belong to other species.

reaction | equation | compartment | EC | gene rule | PMID
3-PGK | 3-Phosphoglycerate + ATP <=> 1,3-Bisphospho-D-glycerate + ADP | cytosol | 2.7.2.3 | cth:Cthe_0138 or dsd:GD606_04755 | -
3-phosphoglyceraldehyde dehydrogenase | Glyceraldehyde3-phosphate + NAD + Phosphate <=> NADH + H+ + 1,3-Bisphospho-D-glycerate | cytosol | 1.2.1.12, 1.2.1.59 | css:Cst_c20810 | -
(S)-Lactate:NAD+ oxidoreductase | L-Lactate + NAD <=> NADH + Pyruvate + H+ | cytosol | 1.1.1.27 | ccl:Clocl_1449 | -
pyruvate synthase | CoA + Pyruvate + 2 Oxidizedferredoxin <=> 2 Reducedferredoxin + CO2 + Acetyl-CoA + H+ | cytosol | 1.2.7.-, 1.2.7.1 | cazo:G3A45_01210 or txy:Thexy_0388 or cmiu:B1H56_01340 or cmiu:B1H56_09305 or fpla:A4U99_17605 | -
ATP:pyruvate 2-O-phosphotransferase | ADP + Phosphoenolpyruvate + H+ <=> ATP + Pyruvate | cytosol | 2.7.1.40 | cazo:G3A45_05955 | -
ALCOHOL-DEHYDROG-RXN | Ethanol + NAD <=> NADH + H+ + Acetaldehyde | cytosol | 1.1.1.1, 1.1.1.71 | ccl:Clocl_0117 or sbu:SpiBuddy_2716 | -
Acetyl-Coa Synthetase | ATP + CoA + Acetate => PPi + AMP + Acetyl-CoA + H+ | cytosol | 6.2.1.1 | msv:Mesil_1587 or rch:RUM_09930 or dfg:B0537_00900 or clb:Clo1100_1491 | -
Glucokinase | beta-D-Glucose + ATP <=> ADP + H+ + beta-D-Glucose 6-phosphate | cytosol | 2.7.1.1, 2.7.1.2 | mas:Mahau_1834 or rgu:A4W93_04245 or csh:Closa_0073 | -
Glucose-6-Phosphate Isomerase | D-glucose-6-phosphate <=> beta-D-Glucose 6-phosphate | cytosol | 5.1.3.15, 5.3.1.9 | dfg:B0537_14450 | -
Glucose-6-Phosphate Isomerase | beta-D-Glucose 6-phosphate <=> D-fructose-6-phosphate | cytosol | 5.3.1.9 | dfg:B0537_14450 | -
Phosphoglucomutase | Glucose-1-phosphate <=> D-glucose-6-phosphate | cytosol | 5.4.2.2, 5.4.2.5 | cthd:CDO33_05685 or salx:SALLE_v1c03860 | -
Alpha-D-Glucose-1-Phosphate Phosphohydrolase | H2O + Glucose-1-phosphate => Phosphate + ALPHA-D-GLUCOSE | cytosol | 3.1.3.10 | hpk:Hprae_0488 | -
ATP:alpha-D-glucose 6-phosphotransferase | ATP + ALPHA-D-GLUCOSE <=> 6-O-phosphonato-alpha-D-glucopyranose + ADP + H+ | cytosol | 2.7.1.1, 2.7.1.2 | mas:Mahau_1834 or rgu:A4W93_04245 or csh:Closa_0073 | -
RXN-6182 | 6-O-phosphonato-alpha-D-glucopyranose <=> 6-O-phosphonato-beta-D-fructofuranose | cytosol | 5.3.1.9 | dfg:B0537_14450 | -
6-phosphofructokinase | 6-O-phosphonato-beta-D-fructofuranose + ATP <=> 1,6-di-O-phosphonato-beta-D-fructofuranose + ADP + H+ | cytosol | 2.7.1.11 | cld:CLSPO_c35290 | -
1,6-Diphosphofructose aldolase | 1,6-di-O-phosphonato-beta-D-fructofuranose <=> Glycerone-phosphate + Glyceraldehyde3-phosphate | cytosol | 4.1.2.13 | hsc:HVS_12555 or cmiu:B1H56_08575 | -
Triosephosphate Isomerase | Glyceraldehyde3-phosphate <=> Glycerone-phosphate | cytosol | 5.3.1.1 | carg:RSJ17_15185 | -
ATP:oxaloacetate carboxy-lyase (transphosphorylating) | ATP + Oxaloacetate <=> ADP + CO2 + Phosphoenolpyruvate | cytosol | 4.1.1.49 | cmiu:B1H56_12425 | -
14-3-2-protein | 2-Phospho-D-glycerate <=> H2O + Phosphoenolpyruvate | cytosol | 4.2.1.11 | cbar:PATL70BA_3141 | -
2-Phospho-D-glycerate 2,3-phosphomutase | 3-Phosphoglycerate <=> 2-Phospho-D-glycerate | cytosol | 5.4.2.1, 5.4.2.11, 5.4.2.12 | mas:Mahau_1478 | -

Genes: cth:Cthe_0138, dsd:GD606_04755, cazo:G3A45_01210, txy:Thexy_0388, cmiu:B1H56_01340, cmiu:B1H56_09305, fpla:A4U99_17605, css:Cst_c20810, ccl:Clocl_1449, ccl:Clocl_0117, sbu:SpiBuddy_2716, cld:CLSPO_c35290, msv:Mesil_1587, rch:RUM_09930, dfg:B0537_00900, clb:Clo1100_1491, mas:Mahau_1834, rgu:A4W93_04245, csh:Closa_0073, hsc:HVS_12555, cmiu:B1H56_08575, cthd:CDO33_05685, salx:SALLE_v1c03860, cbar:PATL70BA_3141, dfg:B0537_14450, hpk:Hprae_0488, cmiu:B1H56_12425, mas:Mahau_1478, cazo:G3A45_05955, carg:RSJ17_15185

Subsystem: Glycolysis / Gluconeogenesis